MapMan bin: Multi-process regulation > G-protein-dependent signalling > G-protein coupled receptor (GPCR)
Species: Glycine max
Database: MapMan bin assignment (PLAZA 5.0)
Identifier: 27.9.1
Parent bin: Multi-process regulation > G-protein-dependent signalling

Genes assigned to this bin (2):
- LOC100794547 (G-protein coupled receptor 1)
- LOC100802104 (G-protein coupled receptor 1)
